Organism: Beta vulgaris
Source: MapMan bin assignment (PLAZA 5.0)

Genes assigned to this bin (18):
EL10Ac1g01753, EL10Ac3g06934, EL10Ac3g06975, EL10Ac3g07383, EL10Ac3g07400, EL10Ac4g08989, EL10Ac5g12020, EL10Ac5g12185, EL10Ac5g12519, EL10Ac6g14468, EL10Ac6g15394, EL10Ac7g17027, EL10Ac7g17668, EL10Ac7g18107, EL10Ac8g18569, EL10Ac8g20277, EL10Ac9g20816, EL10Ac9g21820

MapMan bin: RNA biosynthesis > transcriptional regulation > MYB  transcription factor superfamily > transcription factor (GARP)
Identifier: 15.5.2.3
Parent bin: RNA biosynthesis > transcriptional regulation > MYB  transcription factor superfamily
